EMBL GEMs Parvularcula bermudensis HTCC2503: Arginine and proline metabolism
Organism: Parvularcula bermudensis HTCC2503
22 reactions and 17 genes.
The model file names no subsystems; reactions are grouped by the subsystem or pathway that their identifiers have in BiGG, VMH, KEGG or MetaCyc, so a group may be only a fragment of its pathway.

reaction | equation | compartment | EC | gene rule | PMID
ABTA: 4-aminobutyrate transaminase | 4-Aminobutanoate + 2-Oxoglutarate -> L-Glutamate + Succinic semialdehyde | cytosol | 2.6.1.19 | WP_013300423.1 | -
ACGS: N-acetylglutamate synthase | Acetyl-CoA + L-Glutamate -> N-Acetyl-L-glutamate + CoA + H+ | cytosol | 2.3.1.1 | - | -
ACOTA: Acetylornithine transaminase | N2-Acetyl-L-ornithine + 2-Oxoglutarate <-> N-Acetyl-L-glutamate 5-semialdehyde + L-Glutamate | cytosol | 2.6.1.11 | - | -
NACODA: N-acetylornithine deacetylase | N-Acetyl-L-glutamate 5-semialdehyde + H2O -> Acetate + L-Glutamate 5-semialdehyde | cytosol | - | WP_013301234.1 | -
G5SADs: L-glutamate 5-semialdehyde dehydratase (spontaneous) | L-Glutamate 5-semialdehyde -> 1-Pyrroline-5-carboxylate + H+ + H2O | cytosol | - | none (spontaneous) | -
P5CD: 1-pyrroline-5-carboxylate dehydrogenase | 1-Pyrroline-5-carboxylate + 2 H2O + NAD+ -> L-Glutamate + H+ + NADH | cytosol | 1.5.1.12 | WP_013300003.1 | -
GLU5K: Glutamate 5-kinase | ATP + L-Glutamate -> ADP + L-Glutamate 5-phosphate | cytosol | 2.7.2.11 | WP_013299811.1 | -
G5SD: Glutamate-5-semialdehyde dehydrogenase | L-Glutamate 5-phosphate + H+ + NADPH -> L-Glutamate 5-semialdehyde + NADP+ + Phosphate | cytosol | 1.2.1.41 | WP_049782028.1 | -
P5CR: Pyrroline-5-carboxylate reductase | 1-Pyrroline-5-carboxylate + 2 H+ + NADPH -> NADP+ + L-Proline | cytosol | 1.5.1.2 | WP_013300774.1 | -
PROD2: Proline dehydrogenase | FAD + L-Proline -> 1-Pyrroline-5-carboxylate + FADH2 + H+ | cytosol | 1.5.99.8 | WP_013300003.1 | -
P5CRx: Pyrroline-5-carboxylate reductase(nadh) | 1-Pyrroline-5-carboxylate + 2 H+ + NADH -> NAD+ + L-Proline | cytosol | 1.5.99.8 | WP_013300774.1 | -
SSALx: Succinate-semialdehyde dehydrogenase (NAD) | H2O + NAD+ + Succinic semialdehyde -> 2 H+ + NADH + Succinate | cytosol | 1.2.1.24 | WP_013301569.1 | -
SSALy: Succinate-semialdehyde dehydrogenase (NADP) | H2O + NADP+ + Succinic semialdehyde -> 2 H+ + NADPH + Succinate | cytosol | 1.2.1.79 | WP_013300000.1 or WP_013301569.1 | -
ACODA: Acetylornithine deacetylase | N2-Acetyl-L-ornithine + H2O -> Acetate + Ornithine | cytosol | 3.5.1.16 | WP_013301234.1 | -
OCBT: Ornithine carbamoyltransferase | Carbamoyl phosphate + Ornithine <-> L-Citrulline + H+ + Phosphate | cytosol | 2.1.3.3 | WP_041535602.1 | -
ARGSS: Argininosuccinate synthase | L-Aspartate + ATP + L-Citrulline -> AMP + N(omega)-(L-Arginino)succinate + H+ + Diphosphate | cytosol | 6.3.4.5 | WP_013301235.1 | -
ARGSL: Argininosuccinate lyase | N(omega)-(L-Arginino)succinate <-> L-Arginine + Fumarate | cytosol | 4.3.2.1 | WP_013301237.1 | -
ORNDC: Ornithine Decarboxylase | H+ + Ornithine -> CO2 + Putrescine | cytosol | 4.1.1.17 | WP_013300664.1 | -
SPMS: Spermidine synthase | S-Adenosylmethioninamine + Putrescine -> 5-Methylthioadenosine + H+ + Spermidine | cytosol | 2.5.1.16 | WP_013300666.1 | -
MTAN: Methylthioadenosine nucleosidase | 5-Methylthioadenosine + H2O -> 5-Methylthio-D-ribose + Adenine | cytosol | 3.2.2.9 | WP_013301022.1 | -
ADMDC: Adenosylmethionine decarboxylase | S-Adenosyl-L-methionine + H+ -> S-Adenosylmethioninamine + CO2 | cytosol | 4.1.1.50 | WP_013300665.1 | -
CBPS: Carbamoyl-phosphate synthase (glutamine-hydrolysing) | 2 ATP + L-Glutamine + H2O + Bicarbonate -> 2 ADP + Carbamoyl phosphate + L-Glutamate + 2 H+ + Phosphate | cytosol | 6.3.5.5 | WP_013300682.1 or WP_013301629.1 or (WP_013300682.1 and WP_013301629.1) | -